A KEGG organism pathway
Organism: Crossiella sp. CA-258035 (Prokaryotes > Bacteria > Actinomycetota > Crossiella)
The steps and any description are KEGG's general ones. This genome's genes are matched to them by orthology.

## Reactions
  Acetyl-CoA => Malonyl-CoA. ATP + Acetyl-CoA + HCO3- <=> ADP + Orthophosphate + Malonyl-CoA (R00742, EC 6.4.1.2). Catalysed by acetyl-CoA/propionyl-CoA/long-chain acyl-CoA carboxylase, biotin carboxylase, biotin carboxyl carrier protein: N8J89_04410.
  Malonyl-CoA + Acyl-carrier protein => Malonyl-[acyl-carrier protein]. Malonyl-CoA + Acyl-carrier protein <=> CoA + Malonyl-[acyl-carrier protein] (R01626, EC 2.3.1.39). Catalysed by [acyl-carrier-protein] S-malonyltransferase: N8J89_06115, N8J89_08635.
  Long-chain trans-2-enoyl-[acyl-carrier protein] => Long-chain acyl-[acyl-carrier protein]. Long-chain acyl-[acyl-carrier protein] + NAD+ <=> Long-chain trans-2-enoyl-[acyl-carrier protein] + NADH + H+ (R13261, EC 1.3.1.118). Catalysed by meromycolic acid enoyl-[acyl-carrier protein] reductase: fabI (N8J89_13975), fabI (N8J89_30555), fabI (N8J89_31235).
  Very-long-chain trans-2-enoyl-[acyl-carrier protein] => Very-long-chain acyl-[acyl-carrier protein]. Very-long-chain acyl-[acyl-carrier protein] + NAD+ <=> Very-long-chain trans-2-enoyl-[acyl-carrier protein] + NADH + H+ (R13265, EC 1.3.1.118). Catalysed by meromycolic acid enoyl-[acyl-carrier protein] reductase: fabI.
  Ultra-long-chain mono-unsaturated trans-2-enoyl-[acyl-carrier protein] => Ultra-long-chain mono-unsaturated acyl-[acyl-carrier protein]. Ultra-long-chain mono-unsaturated acyl-[acyl-carrier protein] + NAD+ <=> Ultra-long-chain mono-unsaturated trans-2-enoyl-[acyl-carrier protein] + NADH + H+ (R13269, EC 1.3.1.118). Catalysed by meromycolic acid enoyl-[acyl-carrier protein] reductase: fabI.
  Ultra-long-chain di-unsaturated trans-2-enoyl-[acyl-carrier protein] => Ultra-long-chain di-unsaturated acyl-[acyl-carrier protein]. Ultra-long-chain di-unsaturated acyl-[acyl-carrier protein] + NAD+ <=> Ultra-long-chain di-unsaturated trans-2-enoyl-[acyl-carrier protein] + NADH + H+ (R13273, EC 1.3.1.118). Catalysed by meromycolic acid enoyl-[acyl-carrier protein] reductase: fabI.
  Very-long-chain acyl-CoA => Very-long-chain alpha-carboxyacyl-CoA. ATP + Very-long-chain acyl-CoA + HCO3- <=> ADP + Orthophosphate + Very-long-chain alpha-carboxyacyl-CoA (R13256, EC 6.4.1.-). Catalysed by acetyl-CoA/propionyl-CoA/long-chain acyl-CoA carboxylase, biotin carboxylase, biotin carboxyl carrier protein: N8J89_04410; propionyl-CoA/long-chain acyl-CoA carboxylase carboxyl transferase subunit: N8J89_04455; acyl-CoA carboxylase epsilon subunit: N8J89_04450.
  Apo-[acyl-carrier protein] => Acyl-carrier protein. CoA + Apo-[acyl-carrier protein] <=> Adenosine 3',5'-bisphosphate + Acyl-carrier protein (R01625, EC 2.7.8.7). Catalysed by enterobactin synthetase component D / holo-[acyl-carrier protein] synthase: N8J89_06625, N8J89_11530.

## Other genes on the map
  N8J89_02960: acyl carrier protein [K02078]
  N8J89_06040: phosphopantetheine-binding protein [K02078]
  N8J89_08625: acyl carrier protein [K02078]
  N8J89_19810: phosphopantetheine-binding protein [K02078]
  N8J89_23000: acyl carrier protein [K02078]
  N8J89_28320: phosphopantetheine-binding protein [K02078]
  N8J89_31250: acyl carrier protein [K02078]
  N8J89_38165: phosphopantetheine-binding protein [K02078]

This pathway is Mycolic acid biosynthesis - Crossiella sp. CA-258035.
KEGG pathway cros00074
Class: Metabolism > Lipid metabolism
